# Biofilm formation - Vibrio cholerae - Vibrio europaeus
KEGG pathway veu05111
Organism: Vibrio europaeus (Prokaryotes > Bacteria > other Gammaproteobacteria > Vibrio)
The steps and any description are KEGG's general ones. This genome's genes are matched to them by orthology.
Class: Cellular Processes > Cellular community - prokaryotes

[Interactions and regulation (reference wiring, genes placed by orthology)]
IXK98_12880 [flrA] induces expression of IXK98_12890 [flrC] and IXK98_13165 [fliA].
IXK98_10180 [rpoN] inhibits rpoS.
rpoS represses expression of IXK98_19680 [luxO].
rpoS induces expression of IXK98_10920 [hapR].
IXK98_10920 [hapR] represses expression of IXK98_22965 [aphA] and IXK98_01865 [vpsT].
IXK98_10920 [hapR] induces expression of IXK98_02965 [hap].
IXK98_22965 [aphA] induces expression of IXK98_01865 [vpsT].
IXK98_01865 [vpsT] induces expression of cysE group (cysE, IXK98_00660 [wcaJ], IXK98_00655 [vpsM], IXK98_00650 [vpsN], IXK98_00645 [exoP], IXK98_05550 [vpsQ]).
barA activates uvrY by phosphorylation.
csrA indirectly activates IXK98_19680 [luxO].
The complex of IXK98_20205 [toxR] + IXK98_20210 [toxS] induces expression of IXK98_11140 [ompU].
The complex of IXK98_07865 [luxP] + IXK98_07870 [luxQ]/IXK98_17370 [luxQ] activates IXK98_19675 [luxU] by phosphorylation.
IXK98_19675 [luxU] activates IXK98_19680 [luxO] by phosphorylation.
luxS is linked to IXK98_07870 [luxQ]/IXK98_17370 [luxQ] via AI-2.
crr/ptsG/IXK98_02535 [ptsG] activates IXK98_23390 [cyaA].
IXK98_23390 [cyaA] is linked to crp via 3',5'-Cyclic AMP.
crp indirectly activates cqsA.
crp indirectly inhibits fis and IXK98_11220 [vpsR].
IXK98_11220 [vpsR] induces expression of IXK98_22965 [aphA], cysE group, gspC group (gspC, gspD, gspE, gspF, gspG, gspH, gspI, gspJ, gspK, gspL, IXK98_09105 [gspM], IXK98_09110 [gspN]) and IXK98_01865 [vpsT].
cqsA is linked to IXK98_07120 [cqsS] via CAI-1.
IXK98_07120 [cqsS] activates IXK98_19675 [luxU] by phosphorylation.
3',5'-Cyclic diGMP activates IXK98_01865 [vpsT] and tadA.
tadA activates IXK98_01220 [mshA]/IXK98_22160 [mshA]/IXK98_22800 [mshA], IXK98_22165 [mshB], IXK98_22155 [mshC] and IXK98_22150 [mshD].

[Genes]
luxS (IXK98_21845): S-ribosylhomocysteine lyase [K07173; EC 4.4.1.21]
IXK98_07870: response regulator [K10909; EC 2.7.13.3, 3.1.3.-]
IXK98_17370: response regulator [K10909; EC 2.7.13.3, 3.1.3.-]
IXK98_07865: autoinducer 2-binding periplasmic protein LuxP [K10910]
cqsA (IXK98_07125): quorum-sensing autoinducer CAI-1 synthase [K10915; EC 2.3.-.-]
IXK98_07120: hybrid sensor histidine kinase/response regulator [K10916; EC 2.7.13.3, 3.1.3.-]
IXK98_19675: Hpt domain-containing protein [K10911]
IXK98_19680: sigma-54-dependent Fis family transcriptional regulator [K10912]
hfq (IXK98_22540): RNA chaperone Hfq [K03666]
IXK98_22965: PadR family transcriptional regulator [K10917]
IXK98_13295: LysR family transcriptional regulator [K10918]
IXK98_01865: helix-turn-helix transcriptional regulator [K20918]
IXK98_11220: sigma-54-dependent Fis family transcriptional regulator [K20919]
cysE (IXK98_22970): serine O-acetyltransferase [K00640; EC 2.3.1.30]
IXK98_00660: undecaprenyl-phosphate glucose phosphotransferase [K03606; EC 2.7.8.31]
IXK98_00655: outer membrane beta-barrel protein [K20920]
IXK98_00650: polysaccharide export protein [K20988]
IXK98_00645: polysaccharide biosynthesis tyrosine autokinase [K16554; EC 2.7.10.3]
IXK98_05550: hypothetical protein [K20950]
gspC (IXK98_09055): type II secretion system protein GspC [K02452]
gspD (IXK98_09060): type II secretion system secretin GspD [K02453]
gspE (IXK98_09065): type II secretion system ATPase GspE [K02454; EC 7.4.2.8]
gspF (IXK98_09070): type II secretion system inner membrane protein GspF [K02455]
gspG (IXK98_09075): type II secretion system major pseudopilin GspG [K02456]
gspH (IXK98_09080): type II secretion system minor pseudopilin GspH [K02457]
gspI (IXK98_09085): type II secretion system minor pseudopilin GspI [K02458]
gspJ (IXK98_09090): type II secretion system minor pseudopilin GspJ [K02459]
gspK (IXK98_09095): type II secretion system minor pseudopilin GspK [K02460]
gspL (IXK98_09100): type II secretion system protein GspL [K02461]
IXK98_09105: type II secretion system protein M [K02462]
IXK98_09110: type II secretion system protein N [K02463]
IXK98_20205: winged helix-turn-helix domain-containing protein [K10921]
IXK98_20210: regulatory protein ToxS [K10922]
IXK98_11140: porin [K08720]
IXK98_10920: TetR/AcrR family transcriptional regulator [K10913]
IXK98_02965: M4 family metallopeptidase [K08604; EC 3.4.24.25]
barA (IXK98_21525): two-component sensor histidine kinase BarA [K07678; EC 2.7.13.3]
uvrY (IXK98_14540): UvrY/SirA/GacA family response regulator transcription factor [K07689]
csrA (IXK98_21930): carbon storage regulator CsrA [K03563]
crr (IXK98_20320): PTS glucose transporter subunit IIA [K02777; EC 2.7.1.-]
IXK98_02535: PTS transporter subunit EIIC [K02779; EC 2.7.1.199]
ptsG (IXK98_18960): PTS glucose transporter subunit IIBC [K02779; EC 2.7.1.199]
IXK98_23390: class I adenylate cyclase [K05851; EC 4.6.1.1]
crp (IXK98_09755): cAMP-activated global transcriptional regulator CRP [K10914]
fis (IXK98_09590): DNA-binding transcriptional regulator Fis [K03557]
IXK98_19160: diguanylate cyclase [K20955; EC 2.7.7.65]
IXK98_01735: GGDEF domain-containing protein [K20956; EC 2.7.7.65]
IXK98_18710: transporter substrate-binding domain-containing protein [K20957; EC 2.7.7.65]
IXK98_20800: diguanylate cyclase [K20958; EC 2.7.7.65]
IXK98_17840: sensor domain-containing diguanylate cyclase [K20959; EC 2.7.7.65]
IXK98_06285: diguanylate cyclase [K20960; EC 2.7.7.65]
IXK98_21530: GGDEF domain-containing protein [K20961; EC 2.7.7.65]
IXK98_07945: EAL domain-containing protein [K20962; EC 3.1.4.52]
IXK98_25440: EAL domain-containing protein [K20962; EC 3.1.4.52]
IXK98_23315: HDOD domain-containing protein [K07181; EC 3.1.4.52]
IXK98_23350: EAL domain-containing protein [K20964; EC 3.1.4.52]
IXK98_21350: EAL domain-containing protein [K20965; EC 3.1.4.52]
IXK98_11400: EAL domain-containing protein [K20966; EC 3.1.4.52]
tadA (IXK98_22180): Flp pilus assembly complex ATPase component TadA [K12276]
IXK98_01220: type II secretion system protein [K10924]
IXK98_22160: prepilin-type N-terminal cleavage/methylation domain-containing protein [K10924]
IXK98_22800: type II secretion system protein [K10924]
IXK98_22165: prepilin-type N-terminal cleavage/methylation domain-containing protein [K10925]
IXK98_22155: type II secretion system protein [K10926]
IXK98_22150: type II secretion system protein [K10927]
IXK98_12880: sigma-54-dependent Fis family transcriptional regulator [K10941]
IXK98_10180: RNA polymerase factor sigma-54 [K03092]
rpoS (IXK98_10795): RNA polymerase sigma factor RpoS [K03087]
IXK98_12890: sigma-54-dependent Fis family transcriptional regulator [K10943]
IXK98_13165: RNA polymerase sigma factor FliA [K02405]
IXK98_07050: response regulator
IXK98_18180: GGDEF domain-containing protein
